Organism: Planctopirus limnophila DSM 3776. Proteins placed by automatic annotation (unreviewed entries).

Sub-pathway: 3-deoxy-D-manno-octulosonate from D-ribulose 5-phosphate
Step 2 of 3: 3-deoxy-8-phosphooctulonate synthase (EC 2.5.1.55). Genes: Plim_4193 (D5SZA0)
  D-arabinose 5-phosphate + phosphoenolpyruvate + H2O = 3-deoxy-alpha-D-manno-2-octulosonate-8-phosphate + phosphate [RHEA:14053]

Pathway: 3-deoxy-D-manno-octulosonate biosynthesis (carbohydrate biosynthesis) in Planctopirus limnophila DSM 3776.
